Organism: Populus trichocarpa
Source: MapMan bin assignment (PLAZA 5.0)

Genes assigned to this bin (1):
- LOC18095693 (SWR1 complex subunit 2)

MapMan bin: Chromatin organisation > nucleosome remodeling > SWR1 chromatin remodeling complex > component SWC2
Identifier: 12.4.4.2
Parent bin: Chromatin organisation > nucleosome remodeling > SWR1 chromatin remodeling complex
